Spermidine biosynthesis in Oceanospirillum multiglobuliferum

Class: Amine and polyamine biosynthesis. Proteins placed by automatic annotation (unreviewed entries).

Sub-pathway: spermidine from putrescine
Step 1 of 1: spermidine synthase (EC 2.5.1.16). Genes: speE (BTE48_15535, A0A1T4SMQ3)
  S-adenosyl 3-(methylsulfanyl)propylamine + putrescine = S-methyl-5'-thioadenosine + spermidine + H(+) [RHEA:12721]
